L-lysine biosynthesis via DAP pathway in Seohaeicola zhoushanensis

Class: Amino-acid biosynthesis. Proteins placed by automatic annotation (unreviewed entries).

Sub-pathway: (S)-tetrahydrodipicolinate from L-aspartate
Step 1 of 4: aspartate kinase (EC 2.7.2.4). Genes: GCM10017056_20720 (A0A8J3GXJ2)
  L-aspartate + ATP = 4-phospho-L-aspartate + ADP [RHEA:23776]
Step 2 of 4: aspartate-semialdehyde dehydrogenase (EC 1.2.1.11). Genes: asd (GCM10017056_10260, A0A8J3M5S9)
  L-aspartate 4-semialdehyde + phosphate + NADP(+) = 4-phospho-L-aspartate + NADPH + H(+) [RHEA:24284]
Step 3 of 4: 4-hydroxy-tetrahydrodipicolinate synthase (EC 4.3.3.7). Genes: dapA (GCM10017056_13570, A0A8J3M5I2)
  L-aspartate 4-semialdehyde + pyruvate = (2S,4S)-4-hydroxy-2,3,4,5-tetrahydrodipicolinate + H2O + H(+) [RHEA:34171]
Step 4 of 4: 4-hydroxy-tetrahydrodipicolinate reductase (EC 1.17.1.8). Genes: dapB (GCM10017056_10050, A0A8J3M874)
  (S)-2,3,4,5-tetrahydrodipicolinate + NADP(+) + H2O = (2S,4S)-4-hydroxy-2,3,4,5-tetrahydrodipicolinate + NADPH + H(+) [RHEA:35331]
  (S)-2,3,4,5-tetrahydrodipicolinate + NAD(+) + H2O = (2S,4S)-4-hydroxy-2,3,4,5-tetrahydrodipicolinate + NADH + H(+) [RHEA:35323]

Sub-pathway: LL-2,6-diaminopimelate from (S)-tetrahydrodipicolinate (succinylase route)
Step 1 of 3: 2,3,4,5-tetrahydropyridine-2,6-dicarboxylate N-succinyltransferase (EC 2.3.1.117). Genes: dapD (GCM10017056_05850, A0A8J3M7R5)
  (S)-2,3,4,5-tetrahydrodipicolinate + succinyl-CoA + H2O = (S)-2-succinylamino-6-oxoheptanedioate + CoA [RHEA:17325]
Step 3 of 3: succinyl-diaminopimelate desuccinylase (EC 3.5.1.18). Genes: dapE (GCM10017056_05880, A0A8J3GUX5)
  N-succinyl-(2S,6S)-2,6-diaminopimelate + H2O = (2S,6S)-2,6-diaminopimelate + succinate [RHEA:22608]

Sub-pathway: DL-2,6-diaminopimelate from LL-2,6-diaminopimelate
Step 1 of 1: diaminopimelate epimerase (EC 5.1.1.7). Genes: dapF (GCM10017056_00590, A0A8J3GTN2)
  (2S,6S)-2,6-diaminopimelate = meso-2,6-diaminopimelate [RHEA:15393]

Sub-pathway: L-lysine from DL-2,6-diaminopimelate
Step 1 of 1: diaminopimelate decarboxylase (EC 4.1.1.20). Genes: lysA (GCM10017056_00440, A0A8J3GTM1)
  meso-2,6-diaminopimelate + H(+) = L-lysine + CO2 [RHEA:15101]
